Organism: Cucumis sativus L.
Source: MapMan bin assignment (PLAZA 5.0)

Genes assigned to this bin (1):
- CsaV3_6G017330

MapMan bin: Multi-process regulation > SnRK1-kinase regulatory system > SnRK1 protein kinase complex > regulatory subunit betagamma
Identifier: 27.3.1.4
Parent bin: Multi-process regulation > SnRK1-kinase regulatory system > SnRK1 protein kinase complex
